Organism: Vigna angularis
Source: PlantRegMap
Method: promoter motif matches that lie in conserved elements or pass the FunTFBS conservation filter

Targets with a motif in a conserved element (14):
Vang0010ss02730 Vang06g20840 Vang0179s00210 Vang0148s00160 Vang0291s00200 Vang01g10670 Vang0429s00070 Vang10g04590 Vang05g08070 Vang07g00620 Vang0045ss01350 Vang11g12220 Vang0071ss00280 Vang03g08460

Regulon: Vang0057ss02130 targets
